# Epoxide hydratase 2 (Bifunctional epoxide hydrolase 2, Ephx2, UniProt P80299)

Organism: Rattus norvegicus
EC: 3.3.2.10; 3.1.3.76
Copies in the complex: 2

## Function
Bifunctional enzyme (PubMed:8626766, PubMed:12574508). The C-terminal domain has epoxide hydrolase activity and acts on epoxides (alkene oxides, oxiranes) and arene oxides (PubMed:8626766). Plays a role in xenobiotic metabolism by degrading potentially toxic epoxides (PubMed:8626766). Also determines steady-state levels of physiological mediators (By similarity). The N-terminal domain has lipid phosphatase activity, with the highest activity towards threo-9,10-phosphonooxy-hydroxy-octadecanoic acid, followed by erythro-9,10-phosphonooxy-hydroxy-octadecanoic acid, 12-phosphonooxy-octadec-9Z-enoic acid and 12-phosphonooxy-octadec-9E-enoic acid (By similarity).

## Reactions catalysed
14,15-Epoxy-5,8,11-eicosatrienoic acid + Water => 14,15-DiHETrE
11,12-Epoxyeicosatrienoic acid + Water => 11,12-DiHETrE
8,9-Epoxyeicosatrienoic acid + Water => 8,9-DiHETrE
5,6-Epoxy-8,11,14-eicosatrienoic acid + Water => 5,6-DHET